Organism: Sporisorium graminicola. Proteins placed by automatic annotation (unreviewed entries).

Sub-pathway: 2-oxobutanoate from L-threonine
Step 1 of 1: threonine ammonia-lyase (EC 4.3.1.19). Genes: EX895_004510 (A0A4U7KPR2)
  L-threonine = 2-oxobutanoate + NH4(+) [RHEA:22108]

Sub-pathway: L-isoleucine from 2-oxobutanoate
Step 1 of 4: acetolactate synthase (EC 2.2.1.6). Genes: EX895_005897 (A0A4U7KM20)
  2 pyruvate + H(+) = (2S)-2-acetolactate + CO2 [RHEA:25249]
Step 3 of 4: dihydroxy-acid dehydratase (EC 4.2.1.9). Genes: EX895_005632 (A0A4U7KMI5)
  (2R)-2,3-dihydroxy-3-methylbutanoate = 3-methyl-2-oxobutanoate + H2O [RHEA:24809]
  (2R,3R)-2,3-dihydroxy-3-methylpentanoate = (S)-3-methyl-2-oxopentanoate + H2O [RHEA:27694]
Step 3 of 4: dihydroxy-acid dehydratase (EC 4.2.1.9). Genes: EX895_002750 (A0A4U7KYA2)
  (2R,3R)-2,3-dihydroxy-3-methylpentanoate = (S)-3-methyl-2-oxopentanoate + H2O [RHEA:27694]
  (2R)-2,3-dihydroxy-3-methylbutanoate = 3-methyl-2-oxobutanoate + H2O [RHEA:24809]

Not placed at a step:
Other members. Genes: EX895_002565 (A0A4U7KWH2), EX895_000227 (A0A4V6EUG5)

Pathway: L-isoleucine biosynthesis (amino-acid biosynthesis) in Sporisorium graminicola.
